A KEGG organism pathway
Organism: Streptomyces noursei ZPM (Prokaryotes > Bacteria > Actinomycetota > Streptomyces)
The steps and any description are KEGG's general ones. This genome's genes are matched to them by orthology.

## Reactions
- Adipate semialdehyde => Adipate. Adipate semialdehyde + NADP+ + H2O <=> Adipate + NADPH + H+ (R05099, EC 1.2.1.4). Catalysed by NADP-dependent aldehyde dehydrogenase: SAZ_13230.
- 5-Carboxy-2-pentenoyl-CoA => (3S)-3-Hydroxyadipyl-CoA. 5-Carboxy-2-pentenoyl-CoA + H2O <=> (3S)-3-Hydroxyadipyl-CoA (R06942, EC 4.2.1.17). Catalysed by enoyl-CoA hydratase: SAZ_29465, SAZ_31030, SAZ_39605; 3-hydroxyacyl-CoA dehydrogenase / enoyl-CoA hydratase / 3-hydroxybutyryl-CoA epimerase: SAZ_35015.
- (3S)-3-Hydroxyadipyl-CoA => 3-Oxoadipyl-CoA. (3S)-3-Hydroxyadipyl-CoA + NAD+ <=> 3-Oxoadipyl-CoA + NADH + H+ (R06941, EC 1.1.1.35). Catalysed by 3-hydroxyacyl-CoA dehydrogenase / enoyl-CoA hydratase / 3-hydroxybutyryl-CoA epimerase: SAZ_35015.

## Compounds on the reference map, across all species
Cyclohexanone; Cyclohexylamine; Cyclohexanol; 2-Hydroxycyclohexan-1-one; N-(6-Aminohexanoyl)-6-aminohexanoate; epsilon-Caprolactone; 3-Oxoadipyl-CoA; 6-Aminohexanoate; Cyclohexylsulfamate; 6-Hydroxyhexan-6-olide; trans-1,2-Cyclohexanediol; 1,8-Diazacyclotetradecane-2,9-dione; Adipate semialdehyde; 6-Hydroxyhexanoic acid; Adipate; Cyclohexane-1,2-dione; epsilon-Caprolactam; Cyclohexane; N-Cyclohexylformamide; Cyclohexyl isocyanide; cis-1,2-Cyclohexanediol; Adipyl-CoA; 5-Carboxy-2-pentenoyl-CoA; (3S)-3-Hydroxyadipyl-CoA; [N-(6-Aminohexanoyl)]n; 6-Aminohexanoate cyclic oligomer

This pathway is Caprolactam degradation - Streptomyces noursei ZPM.
KEGG pathway sall00930
Class: Metabolism > Xenobiotics biodegradation and metabolism

## Related pathways
- Benzoate degradation
